Glycolysis / Gluconeogenesis in Veillonella tobetsuensis (metagenomic species pangenome msp_1329)
Subsystem of Gut microbiome atlas model msp_1329, a genome-scale metabolic model of Veillonella tobetsuensis (metagenomic species pangenome msp_1329). It holds 16 reactions.
The model file names no subsystems; reactions are grouped by the subsystem or pathway that their identifiers have in BiGG, VMH, KEGG or MetaCyc, so a group may be only a fragment of its pathway.

1. ATP:oxaloacetate carboxy-lyase (transphosphorylating), EC 4.1.1.49
   ATP + Oxaloacetate + H+ -> ADP + CO2 + Phosphoenolpyruvate  (cytosol)

2. ATP:pyruvate O2-phosphotransferase, EC 2.7.1.40
   ADP + Phosphoenolpyruvate -> ATP + Pyruvate  (cytosol)

3. pyruvate:thiamin diphosphate acetaldehydetransferase, EC 1.2.4.1, 2.2.1.6, 4.1.1.1
   Pyruvate + TPP + H+ -> CO2 + 2-Hydroxyethyl-ThPP  (cytosol)

4. (S)-Lactate:NAD+ oxidoreductase, EC 1.1.1.27
   NADH + Pyruvate + H+ -> NAD + L-Lactate  (cytosol)

5. pyruvate:ferredoxin 2-oxidoreductase (CoA-acetylating), EC 1.2.7.1
   CoA + Pyruvate + 2 Oxidizedferredoxin -> CO2 + Acetyl-CoA + 2 H+ + 2 Reducedferredoxin  (cytosol)

6. 2-Phospho-D-glycerate hydro-lyase, EC 4.2.1.11
   2-Phospho-D-glycerate <-> H2O + Phosphoenolpyruvate  (cytosol)

7. Ethanol:NAD+ oxidoreductase, EC 1.1.1.1, 1.1.1.71
   NAD + Ethanol <-> NADH + H+ + Acetaldehyde  (cytosol)

8. Acetaldehyde:NAD+ oxidoreductase, EC 1.2.1.3, 1.2.1.5
   H2O + NAD + Acetaldehyde -> NADH + Acetate + 2 H+  (cytosol)

9. alpha-D-Glucose 1-phosphate 1,6-phosphomutase, EC 5.4.2.2, 5.4.2.5
   Glucose-1-phosphate <-> D-glucose-6-phosphate  (cytosol)

10. alpha-D-Glucose 6-phosphate ketol-isomerase, EC 5.1.3.15, 5.3.1.9
   D-glucose-6-phosphate <-> beta-D-Glucose 6-phosphate  (cytosol)

11. beta-D-Glucose 6-phosphate ketol-isomerase, EC 5.3.1.9
   beta-D-Glucose 6-phosphate <-> D-fructose-6-phosphate  (cytosol)

12. D-Glyceraldehyde-3-phosphate ketol-isomerase, EC 5.3.1.1
   Glyceraldehyde3-phosphate <-> Glycerone-phosphate  (cytosol)

13. D-Glyceraldehyde-3-phosphate:NAD+ oxidoreductase(phosphorylating), EC 1.2.1.12, 1.2.1.13, 1.2.1.59
   NAD + Phosphate + Glyceraldehyde3-phosphate <-> NADH + 1,3-Bisphospho-D-glycerate  (cytosol)

14. ATP:3-phospho-D-glycerate 1-phosphotransferase, EC 2.7.2.3
   ADP + 1,3-Bisphospho-D-glycerate -> ATP + H+ + 3-Phosphoglycerate  (cytosol)

15. 2-Phospho-D-glycerate 2,3-phosphomutase, EC 5.4.2.1, 5.4.2.4
   2-Phospho-D-glycerate <-> 3-Phosphoglycerate  (cytosol)

16. ATP:D-glucose 6-phosphotransferase, EC 2.7.1.1, 2.7.1.2
   ATP + beta-D-Glucose -> ADP + beta-D-Glucose 6-phosphate  (cytosol)